One subsystem of AGORA2 Actinomyces odontolyticus ATCC 17982, a genome-scale metabolic model of Actinomyces odontolyticus ATCC 17982, version 2.01: 10 reactions and 10 genes.

reaction | equation | compartment | EC | gene rule | PMID
NAD Kinase | ATP + NAD+ => ADP + H+ + NADP+ | cytosol | 2.7.1.23 | 411466.7.peg.1099 | -
NAD kinase (dTTP) | dTTP + NAD+ => dTDP + H+ + NADP+ | cytosol | 2.7.1.23 | 411466.7.peg.1099 | -
Purine-Nucleoside Phosphorylase | phosphate + N-Ribosylnicotinamide <=> H+ + Nicotinamide + alpha-D-Ribose 1-phosphate | cytosol | 2.4.2.-, 2.4.2.1 | 411466.7.peg.1723 or 411466.7.peg.232 | -
nicotinamidase | H2O + Nicotinamide => Nicotinate + Ammonium | cytosol | 3.5.1.19 | 411466.7.peg.2015 | -
NAPRTase | H+ + Nicotinate + 5-Phospho-alpha-D-ribose 1-diphosphate => Nicotinate D-ribonucleotide + Diphosphate | cytosol | 2.4.2.11 | 411466.7.peg.55 | -
Nicotinate-Nucleotide Adenylyltransferase | ATP + H+ + Nicotinate D-ribonucleotide => Deamino-NAD+ + Diphosphate | cytosol | 2.7.7.1, 2.7.7.18 | 411466.7.1371.peg | -
NAD synthase (nh3) | ATP + Deamino-NAD+ + Ammonium => AMP + H+ + NAD+ + Diphosphate | cytosol | 6.3.1.5, 6.3.5.1 | 411466.7.221.peg | -
NAD Synthase (Glutamine-Hydrolysing) | ATP + Deamino-NAD+ + L-glutamine + H2O => AMP + L-glutamate + H+ + NAD+ + Diphosphate | cytosol | 6.3.5.1 | 411466.7.peg.221 | -
Nicotinate D-Ribonucleotide Phosphohydrolase | H2O + Nicotinate D-ribonucleotide => Nicotinate D-ribonucleoside + phosphate | cytosol | 3.1.3.-, 3.1.3.5 | 411466.7.peg.240 or 411466.7.peg.694 | -
nucleotide phosphatase | H+ + Nicotinate + alpha-D-Ribose 1-phosphate <=> Nicotinate D-ribonucleoside + phosphate | cytosol | 2.4.2.1 | 411466.7.peg.1723 or 411466.7.peg.232 | -

Genes: 411466.7.peg.1099, 411466.7.221.peg, 411466.7.peg.221, 411466.7.peg.55, 411466.7.peg.2015, 411466.7.1371.peg, 411466.7.peg.1723, 411466.7.peg.232, 411466.7.peg.240, 411466.7.peg.694

Subsystem: NAD metabolism